# Histidine metabolism - Anoplopoma fimbria (sablefish)
KEGG pathway afb00340
Organism: Anoplopoma fimbria (sablefish) (Eukaryotes > Animals > Fishes > other Teleostei)
Projected from a reference pathway through KEGG orthologs, so not all of it need apply to this organism.
Class: Metabolism > Amino acid metabolism

Histidine degradation, histidine => N-formiminoglutamate => glutamate (module M00045, complete in this genome):
Step 1: L-Histidine => Urocanate. L-Histidine <=> Urocanate + Ammonia (R01168, EC 4.3.1.3). Catalysed by histidine ammonia-lyase: hal (129108378).
Step 2: Urocanate => 4-Imidazolone-5-propanoate. 4-Imidazolone-5-propanoate <=> Urocanate + H2O (R02914, EC 4.2.1.49). Catalysed by urocanate hydratase: uroc1 (129105816).
Step 3: 4-Imidazolone-5-propanoate => N-Formimino-L-glutamate. 4-Imidazolone-5-propanoate + H2O <=> N-Formimino-L-glutamate (R02288, EC 3.5.2.7). Catalysed by imidazolonepropionase: amdhd1 (129112314).
Step 4: N-Formimino-L-glutamate => N-Formyl-L-glutamate. Reaction R02286. No gene is listed for this step.
Step 5: N-Formyl-L-glutamate => L-Glutamate. Reaction R00525. No gene is listed for this step.
* Alternative to steps 4-5: N-Formimino-L-glutamate <=> L-Glutamate. 5-Formiminotetrahydrofolate + L-Glutamate <=> Tetrahydrofolate + N-Formimino-L-glutamate (R02287, EC 2.1.2.5). Catalysed by glutamate formiminotransferase / formiminotetrahydrofolate cyclodeaminase: ftcd (129111539).

Further reactions:
* Imidazole-4-acetaldehyde => Imidazole-4-acetate. Imidazole-4-acetaldehyde + NAD+ + H2O <=> Imidazole-4-acetate + NADH + H+ (R04065, EC 1.2.1.3). Catalysed by aldehyde dehydrogenase (NAD+): aldh3a1 (129093248), 129093424, aldh16a1 (129098387), 129109459, aldh3a2b (129113216); aldehyde dehydrogenase family 9 member A1: aldh9a1a.1 (129094263), aldh9a1b (129112635); aldehyde dehydrogenase family 7 member A1: aldh7a1 (129094493).
* Carnosine => L-Histidine. Carnosine + H2O <=> beta-Alanine + L-Histidine (R01166, EC 3.4.13.18). Catalysed by cytosolic nonspecific dipeptidase: cndp2 (129097162).
* L-Histidine => Histamine. L-Histidine <=> Histamine + CO2 (R01167, EC 4.1.1.22). Catalysed by histidine decarboxylase: hdc (129100906).
* Histamine => Imidazole-4-acetaldehyde. Histamine + Oxygen + H2O <=> Imidazole-4-acetaldehyde + Ammonia + Hydrogen peroxide (R02150, EC 1.4.3.22). Catalysed by diamine oxidase: aoc1 (129111028).
* Histamine => N-Methylhistamine. S-Adenosyl-L-methionine + Histamine <=> S-Adenosyl-L-homocysteine + N-Methylhistamine (R02155, EC 2.1.1.8). Catalysed by histamine N-methyltransferase: 129104744.
* N-Methylhistamine => Methylimidazole acetaldehyde. N-Methylhistamine + H2O + Oxygen <=> Methylimidazole acetaldehyde + Ammonia + Hydrogen peroxide (R04674, EC 1.4.3.22, 1.4.3.4). Catalysed by monoamine oxidase: si:ch211-127i16.2 (129102531), maoa (129104820); diamine oxidase: aoc1.
* Methylimidazole acetaldehyde => Methylimidazoleacetic acid. Methylimidazole acetaldehyde + NAD+ + H2O <=> Methylimidazoleacetic acid + NADH + H+ (R04996, EC 1.2.1.5). Catalysed by aldehyde dehydrogenase (NAD(P)+): aldh3b1 (129099140), aldh3b4 (129101678).
* Carnosine => beta-Alanyl-N(pi)-methyl-L-histidine. S-Adenosyl-L-methionine + Carnosine <=> S-Adenosyl-L-homocysteine + beta-Alanyl-N(pi)-methyl-L-histidine (R02144, EC 2.1.1.22). Catalysed by carnosine N-methyltransferase: carnmt1 (129101465).

Modules complete in this genome:
* Histidine degradation, histidine => N-formiminoglutamate => glutamate (M00045)
